superpathway of pyrimidine ribonucleosides salvage

Organism: Eutrema salsugineum
Source: EsalsugineumCyc enzyme list, placed on PMN pathways by enzyme name (computationally predicted pathway/genome database)

Reactions in order:
[pyrimidine ribonucleosides salvage II]
1. H+ + H2O + cytidine => uridine + ammonium (EC 3.5.4.5; CYTIDEAM2-RXN)
   enzyme: cytidine deaminase, encoded by THHALV10026995M.G, THHALV10002058M.G, THHALV10023108M.G
2. uridine + H2O => D-ribofuranose + uracil (EC 3.2.2.3; URIDINE-NUCLEOSIDASE-RXN)
   enzyme: uridine nucleosidase, encoded by THHALV10016893M.G
[pyrimidine nucleobases salvage I]
3. 5-phospho-α-D-ribose 1-diphosphate + uracil => diphosphate + UMP (EC 2.4.2.9; URACIL-PRIBOSYLTRANS-RXN)
   enzyme: uracil phosphoribosyltransferase, encoded by THHALV10010595M.G, THHALV10027737M.G, THHALV10015773M.G, THHALV10013448M.G, THHALV10004106M.G, THHALV10005624M.G, THHALV10025112M.G, THHALV10011455M.G
[pyrimidine ribonucleosides salvage I]
4. uridine + ATP => H+ + UMP + ADP (EC 2.7.1.48; URIDINEKIN-RXN)
   enzyme: uridine kinase, encoded by THHALV10000761M.G, THHALV10018256M.G, THHALV10027737M.G, THHALV10015773M.G, THHALV10006992M.G, THHALV10013448M.G, THHALV10008317M.G, THHALV10004106M.G, THHALV10005624M.G, THHALV10025112M.G, THHALV10011455M.G
   follows step 1
5. cytidine + ATP => CMP + ADP + H+ (EC 2.7.1.48, 2.7.1.213; CYTIKIN-RXN)
   no enzyme is linked to this step in the database
[UTP and CTP de novo biosynthesis]
6. ATP + UMP => ADP + UDP (EC 2.7.4.22, 2.7.4.14; RXN-12002)
   enzyme: UMP kinase, encoded by THHALV10026032M.G, THHALV10020471M.G, THHALV10021101M.G, THHALV10006205M.G, THHALV10004904M.G
7. ATP + UDP => ADP + UTP (EC 2.7.4.6; UDPKIN-RXN)
   no enzyme is linked to this step in the database
8. ATP + UTP + L-glutamine + H2O => 2 H+ + ADP + phosphate + CTP + L-glutamate (EC 6.3.4.2; CTPSYN-RXN)
   enzyme: CTP synthetase, encoded by THHALV10007135M.G, THHALV10020355M.G, THHALV10028554M.G, THHALV10016409M.G, THHALV10024728M.G
[CMP phosphorylation]
9. ATP + CMP <=> ADP + CDP (EC 2.7.4.14, 2.7.4.25; RXN-11832)
   enzyme: CMP kinase, encoded by THHALV10026032M.G, THHALV10006205M.G, THHALV10004904M.G
10. ATP + CDP => ADP + CTP (EC 2.7.4.6; CDPKIN-RXN)
   no enzyme is linked to this step in the database

Genes (26): THHALV10026995M.G, THHALV10002058M.G, THHALV10023108M.G, THHALV10016893M.G, THHALV10010595M.G, THHALV10027737M.G, THHALV10015773M.G, THHALV10013448M.G, THHALV10004106M.G, THHALV10005624M.G, THHALV10025112M.G, THHALV10011455M.G, THHALV10000761M.G, THHALV10018256M.G, THHALV10006992M.G, THHALV10008317M.G, THHALV10026032M.G, THHALV10020471M.G, THHALV10021101M.G, THHALV10006205M.G, THHALV10004904M.G, THHALV10007135M.G, THHALV10020355M.G, THHALV10028554M.G, THHALV10016409M.G, THHALV10024728M.G

Identifier: PWY-7196
Pathway class: Pyrimidine Nucleotide Salvage
Sub-pathways: CMP phosphorylation; UTP and CTP de novo biosynthesis; pyrimidine nucleobases salvage I; pyrimidine ribonucleosides salvage I; pyrimidine ribonucleosides salvage II
Linked pathways: cytidine -> transport
Evidence in the reference record: computational

Summary (from the reference record of this pathway):
General Background The essential ribonucleoside triphosphates (UTP and CTP) can be synthesized either de novo (see superpathway of pyrimidine ribonucleotides de novo biosynthesis) or by utilizing free pyrimidine bases (uracil and cytosine) or their nucleosides (uridine and cytidine) by importing them from the environment. Both free bases and nucleosides can be imported into the cell by specialized transporters [PMID 8982282, 22616996, 22857534]. On the other hand, nucleotides (which are phosphorylated) can not be imported due to their negative charge, and thus can not be salvaged from the environment. Salvage is very important for many types of organisms and cells. Studies with the plant Arabidopsis thaliana showed that uracil salvage is necessary for early development [PMID 19563437] and that uridine salvage plays a crucial role in photoassimilate allocation and partioning [PMID 21828290]. The inability to salvage uracil caused a light-dependent dramatic pale-green to albino phenotype, dwarfism and the inability to produce viable progeny in loss-of-function mutants [PMID 19563437]. In mammals it is generally accepted that only the liver and kidney maintain de novo pyrimidine and purine synthesis, and supply other tissues and organs, including the brain, with pyrimidine nucleosides (mainly uridine) and purine nucleosides and bases for nucleotide synthesis [PMID 11782482, 15772079, 16769123]. Any of the pyrimidine bases and pyrimidine nucleosides can in theory serve as a total source of pyrimidine for ribonucleoside triphosphates biosynthesis (and subsequently for deoxyribonucleoside triphosphates synthesis). It is well documented that yeast prefer to salvage nucleobases, while animals prefer the salvage of nucleosides. About This Pathway This superpathway combines multiple routes in which some organisms (including bacteria, yeast and plants) can salvage the pyrimidine ribonucleosides cytidine and uridine and convert them to the ribonucleotide UMP, which can serve as a precursor for the synthesis of all other pyrimidine nucleotides. Since most of the salvage enzymes have higher activity with uridine, most of the available cytidine is coverted to uridine by cytidine deaminase, EC 3.5.4.5, cytidine deaminase. Uridine is then converted to UMP in one of two routes. In the first route, this transformation is achieved in a single step by the enzyme uridine kinase (EC 2.7.1.48). In most organisms this enzyme is also active with cytidine, and thus can form CMP as well (although this has not been shown yet for the plant enzymes). In the second route, uridine is first hydrolyzed to the nucleobase uracil by uridine nucleosidase (EC 3.2.2.3), and the nucleobase is phosphoribosylated to UMP by the enzyme uracil phosphoribosyltransferase (EC 2.4.2.9). Mammals have not been included in this superpathway, since they do not have the enzyme uridine nucleosidase and thus can not convert uridine to uracil. They do utilize a nucleoside kinase-based pathway (see pyrimidine nucleobases salvage I).
